MapMan bin: Photosynthesis > photophosphorylation > chlororespiration > NADH dehydrogenase-like (NDH) complex > lumen subcomplex L > component PnsL1
Species: Triticum turgidum
Database: MapMan bin assignment (PLAZA 5.0)
Identifier: 1.1.8.1.4.1
Parent bin: Photosynthesis > photophosphorylation > chlororespiration > NADH dehydrogenase-like (NDH) complex > lumen subcomplex L

Genes assigned to this bin (1):
- TRITD4Av1G046780
